Corynebacterium pseudotuberculosis 414

Carbohydrate-active enzymes of this genome, by CAZy family (locus or protein name [GenBank protein]).
Taxonomy ID: 1719
Lineage: cellular organisms; Bacteria; Bacillati; Actinomycetota; Actinomycetes; Mycobacteriales; Corynebacteriaceae; Corynebacterium
Glycoside Hydrolases (GH) in 17 proteins; GlycosylTransferases (GT) in 26 proteins; Carbohydrate Esterases (CE) in 5 proteins; Carbohydrate-Binding Modules (CBM) in 3 proteins

GH3 (1): CpCAP414_03360 [QGZ23043.1]
GH13 (2): CpCAP414_00235 [QGZ22495.1]; CpCAP414_08830 [QGZ24015.1]
GH15 (1): CpCAP414_10240 [QGZ24270.1]
GH25 (1): CpCAP414_00330 [QGZ22512.1]
GH32 (1): CpCAP414_09195 [QGZ24085.1]
GH33 (1): CpCAP414_01960 [QGZ22797.1]
GH76 (1): CpCAP414_03720 [QGZ23102.1]
GH77 (1): CpCAP414_07505 (MalQ) [QGZ23784.1]
GH183 (1): CpCAP414_00985 [QGZ22624.1]
GHnc (4): CpCAP414_10145 [QGZ24256.1]; CpCAP414_09565 [QGZ24154.1]; CpCAP414_09720 [QGZ24181.1]; CpCAP414_10050 [QGZ24238.1]
GT2 (4): CpCAP414_00550 [QGZ22552.1]; CpCAP414_02520 [QGZ22897.1]; CpCAP414_04895 [QGZ23311.1]; CpCAP414_03225 [QGZ23020.1]
GT4 (5): CpCAP414_01310 (MshA) [QGZ22681.1]; CpCAP414_06915 [QGZ23681.1]; CpCAP414_05725 [QGZ23470.1]; CpCAP414_09185 (GlgA) [QGZ24084.1]; CpCAP414_03330 [QGZ23039.1]
GT20 (1): CpCAP414_04260 [QGZ23203.1]
GT28 (1): CpCAP414_06795 (MurG) [QGZ23659.1]
GT35 (1): CpCAP414_06565 (GlgP) [QGZ23615.1]
GT39 (1): CpCAP414_09755 [QGZ24188.1]
GT51 (2): CpCAP414_01025 [QGZ22630.1]; CpCAP414_10280 [QGZ24278.1]
GT53 (1): CpCAP414_00505 [QGZ22543.1]
GT81 (1): CpCAP414_09215 [QGZ24089.1]
GT85 (1): CpCAP414_00510 [QGZ22544.1]
GT87 (3): CpCAP414_03250 [QGZ23025.1]; CpCAP414_03935 [QGZ23141.1]; CpCAP414_03035 [QGZ24370.1]
GT89 (1): CpCAP414_03240 [QGZ23023.1]
GT119 (2): CpCAP414_06800 [QGZ23660.1]; CpCAP414_00175 [QGZ22485.1]
GTnc (2): CpCAP414_00860 [QGZ22602.1]; CpCAP414_05800 [QGZ23477.1]
CE1 (2): CpCAP414_03255 [QGZ23026.1]; CpCAP414_03245 [QGZ23024.1]
CE9 (1): CpCAP414_10390 [QGZ24300.1]
CE14 (2): CpCAP414_09280 (MshB) [QGZ24101.1]; CpCAP414_09510 (McA) [QGZ24144.1]
CBM48+GH13 (3): CpCAP414_09610 (PulA) [QGZ24162.1]; CpCAP414_06665 (GlgX) [QGZ23635.1]; CpCAP414_08835 (GlgB) [QGZ24016.1]